MapMan bin: Chromatin organisation > post-translational histone modification > histone lysine methylation > JmjC group histone demethylase activities > histone demethylase (JMJD6)
Species: Chenopodium quinoa
Database: MapMan bin assignment (PLAZA 5.0)
Identifier: 12.3.3.8.3
Parent bin: Chromatin organisation > post-translational histone modification > histone lysine methylation > JmjC group histone demethylase activities

Genes assigned to this bin (5):
AUR62036308, LOC110739852, LOC110709663, AUR62044676, LOC110706617
